Purine synthesis in Paeniclostridium sordellii E204
Subsystem of AGORA2 Paeniclostridium sordellii E204, a genome-scale metabolic model of Paeniclostridium sordellii E204, version 2.01. It holds 11 reactions and 9 genes.
Reactions are grouped by the subsystem they have in other AGORA2 strains.

- N6-(1,2-Dicarboxyethyl)-AMP <-> AMP + Fumarate in the cytoplasm. adenylsuccinate lyase (EC 4.3.2.2), encoded by Paeniclostridium_sordellii_E204__.RAST.CDS.1395.
- (S)-2-[5-Amino-1-(5-phospho-D-ribosyl)imidazole-4-carboxamido]succinate <-> 5-Amino-1-(5-Phospho-D-ribosyl)imidazole-4-carboxamide + Fumarate in the cytoplasm. adenylosuccinate lyase (EC 4.3.2.2), encoded by Paeniclostridium_sordellii_E204__.RAST.CDS.1395.
- 10-Formyltetrahydrofolate + 5-Amino-1-(5-Phospho-D-ribosyl)imidazole-4-carboxamide <-> 5-Formamido-1-(5-phospho-D-ribosyl)imidazole-4-carboxamide + 5,6,7,8-Tetrahydrofolate in the cytoplasm. Phosphoribosylaminoimidazolecarboxamide Formyltransferase (EC 2.1.2.3), encoded by Paeniclostridium_sordellii_E204__.RAST.CDS.2948 and Paeniclostridium_sordellii_E204__.RAST.CDS.2948.
- H2O + IMP <-> 5-Formamido-1-(5-phospho-D-ribosyl)imidazole-4-carboxamide in the cytoplasm. IMP Cyclohydrolase (EC 2.1.2.3, 3.5.4.10), encoded by Paeniclostridium_sordellii_E204__.RAST.CDS.2948 and Paeniclostridium_sordellii_E204__.RAST.CDS.2948.
- L-glutamine + H2O + 5-Phospho-alpha-D-ribose 1-diphosphate -> L-glutamate + Diphosphate + 5-Phospho-beta-D-ribosylamine in the cytoplasm. Glutamine Phosphoribosyldiphosphate Amidotransferase (EC 2.4.2.14), encoded by Paeniclostridium_sordellii_E204__.RAST.CDS.2945.
- ATP + Glycine + 5-Phospho-beta-D-ribosylamine -> ADP + N1-(5-Phospho-D-ribosyl)glycinamide + H+ + phosphate in the cytoplasm. phosphoribosylglycinamide synthetase (EC 6.3.4.13), encoded by Paeniclostridium_sordellii_E204__.RAST.CDS.2949.
- 10-Formyltetrahydrofolate + N1-(5-Phospho-D-ribosyl)glycinamide -> N2-Formyl-N1-(5-phospho-D-ribosyl)glycinamide + H+ + 5,6,7,8-Tetrahydrofolate in the cytoplasm. phosphoribosylglycinamide formyltransferase, irreversible (EC 2.1.2.2), encoded by Paeniclostridium_sordellii_E204__.RAST.CDS.2947.
- ATP + N2-Formyl-N1-(5-phospho-D-ribosyl)glycinamide + L-glutamine + H2O -> ADP + 2-(Formamido)-N1-(5-phospho-D-ribosyl)acetamidine + L-glutamate + H+ + phosphate in the cytoplasm. Phosphoribosylformylglycinamidine Synthase (EC 6.3.5.3), encoded by Paeniclostridium_sordellii_E204__.RAST.CDS.2950 and unknown gene and Paeniclostridium_sordellii_E204__.RAST.CDS.2950.
- ATP + 2-(Formamido)-N1-(5-phospho-D-ribosyl)acetamidine -> ADP + 5-amino-1-(5-phospho-D-ribosyl)imidazole + 2 H+ + phosphate in the cytoplasm. phosphoribosylaminoimidazole synthase (EC 6.3.3.1), encoded by Paeniclostridium_sordellii_E204__.RAST.CDS.2946.
- 5-amino-1-(5-phospho-D-ribosyl)imidazole + ATP + Bicarbonate -> 5-amino-1-(5-phospho-D-ribosyl)imidazole-4-carboxylate + ADP + H+ + phosphate in the cytoplasm. Phosphoribosylaminoimidazole carboxylase (EC 4.1.1.21), encoded by unknown gene and Paeniclostridium_sordellii_E204__.RAST.CDS.2943.
- 5-amino-1-(5-phospho-D-ribosyl)imidazole-4-carboxylate + L-aspartate + ATP -> (S)-2-[5-Amino-1-(5-phospho-D-ribosyl)imidazole-4-carboxamido]succinate + ADP + H+ + phosphate in the cytoplasm. phosphoribosylaminoimidazolesuccinocarboxamide synthase (EC 6.3.2.6), encoded by Paeniclostridium_sordellii_E204__.RAST.CDS.2944.